Organism: Mycobacterium sinensis. Proteins placed by automatic annotation (unreviewed entries).

Other members. Genes: JDM601_4101 (F5YTR9)

Pathway: cell wall polysaccharide biosynthesis (cell wall biogenesis) in Mycobacterium sinensis.
